Cysteine and methionine metabolism in Brettanomyces bruxellensis
Subsystem of ecModel_batch_improved (Yeast-Species-GEMs, ec_Dekkera_bruxellensis_GEM), a genome-scale metabolic model of Brettanomyces bruxellensis. It holds 63 reactions and 29 genes.

- hydrogen sulfide + O-acetyl-L-serine -> acetate + H+ + L-cysteine in the cytoplasm. cysteine synthase (EC 2.5.1.47, 2.5.1.49), encoded by A0A3F2Y4X3_DEKBR.
- L-cysteine + O-acetyl-L-homoserine -> acetate + H+ + L-cystathionine in the cytoplasm. cystathionine gamma-synthase (EC 2.5.1.48), encoded by A0A3F2Y910_DEKBR.
- H2O + L-cystathionine -> ammonium + L-homocysteine + pyruvate in the cytoplasm. cystathionine b-lyase (EC 4.4.1.8), encoded by A0A3F2Y3Z8_DEKBR.
- 5-methyltetrahydropteroyltri-L-glutamic acid + L-homocysteine -> L-methionine + tetrahydropteroyltri-L-glutamic acid in the cytoplasm. 5-methyltetrahydropteroyltriglutamate-homocysteine S-methyltransferase (EC 2.1.1.14), encoded by A0A3F2Y7B9_DEKBR.
- ATP + H2O + L-methionine + 3.7037e-05 prot_A0A3F2Y712 -> diphosphate + phosphate + S-adenosyl-L-methionine in the cytoplasm. methionine adenosyltransferase (No1), encoded by A0A3F2Y712_DEKBR.
- H+ + S-adenosyl-L-methionine -> CO2 + S-adenosylmethioninamine in the cytoplasm. adenosylmethionine decarboxylase (EC 4.1.1.50), encoded by A0A3F2Y6L0_DEKBR.
- putrescine + S-adenosylmethioninamine -> 5'-S-methyl-5'-thioadenosine + H+ + spermidine in the cytoplasm. spermidine synthase (EC 2.5.1.16), encoded by A0A3F2Y5Z0_DEKBR.
- 5'-S-methyl-5'-thioadenosine + phosphate + 0.0010684 prot_A0A3F2Y5B6 -> adenine + S-methyl-5-thio-alpha-D-ribose 1-phosphate in the cytoplasm. 5'-methylthioadenosine phosphorylase (No1), encoded by A0A3F2Y5B6_DEKBR.
- S-adenosylmethioninamine + spermidine -> 5'-S-methyl-5'-thioadenosine + H+ + spermine in the cytoplasm. spermine synthase (EC 2.5.1.22), encoded by A0A3F2Y4J4_DEKBR.
- L-homocysteine + S-adenosyl-L-methionine -> H+ + L-methionine + S-adenosyl-L-homocysteine in the cytoplasm. homocysteine S-methyltransferase (EC 2.1.1.10), encoded by A0A3F2XZU4_DEKBR.
- H2O + S-adenosyl-L-homocysteine + 0.00035162 prot_A0A3F2Y353 -> adenosine + L-homocysteine in the cytoplasm. adenosylhomocysteinase (No1), encoded by A0A3F2Y353_DEKBR.
- 5-methyltetrahydrofolate + L-homocysteine -> H+ + L-methionine + THF in the cytoplasm. methionine synthase (EC 2.1.1.14), encoded by A0A3F2Y7B9_DEKBR.
- H+ + L-cystathionine + succinate -> L-cysteine + O-succinyl-L-homoserine in the cytoplasm. O-succinylhomoserine lyase (L-cysteine) (reversible) (EC 4.4.1.1), encoded by A0A3F2Y910_DEKBR.
- ATP + L-cysteine + L-glutamate -> ADP + H+ + L-gamma-glutamyl-L-cysteine + phosphate in the cytoplasm. gamma-glutamylcysteine synthetase (EC 6.3.2.2), encoded by Dekkera_bruxellensis@Seq_1863.
- ATP + L-gamma-glutamyl-L-cysteine + L-glycine + 5.0505e-06 prot_A0A3F2XYA1 -> ADP + glutathione + H+ + phosphate in the cytoplasm. glutathione synthetase (No1), encoded by A0A3F2XYA1_DEKBR.
- L-cysteine + O-succinyl-L-homoserine -> H+ + L-cystathionine + succinate in the cytoplasm. O-succinylhomoserine lyase (L-cysteine) (EC 4.4.1.1), encoded by A0A3F2Y910_DEKBR.
- 5-(methylsulfanyl)-2,3-dioxopentyl phosphate + 3 H2O + 1.0684e-06 prot_A0A3F2Y506 + 1.0684e-06 prot_A0A3F2Y6C7 -> 4-methylthio-2-oxobutanoate + formate + 6 H+ + phosphate in the cytoplasm. 2,3-diketo-5-methylthio-1-phosphopentane degradation reaction (No1), encoded by A0A3F2Y506_DEKBR and A0A3F2Y6C7_DEKBR.
- (2S)-2-isopropyl-3-oxosuccinate + H+ + 2.2474e-07 prot_A0A3F2Y400 -> 4-methyl-2-oxopentanoate + CO2 in the cytoplasm. 2-oxo-4-methyl-3-carboxypentanoate decarboxylation (No1), encoded by A0A3F2Y400_DEKBR.
- 4-methyl-2-oxopentanoate + L-glutamate + 2.584e-07 prot_A0A3F2Y400 -> 2-oxoglutarate + L-leucine in the cytoplasm. leucine transaminase (reversible) (No1), encoded by A0A3F2Y400_DEKBR.
- 2-oxoglutarate + L-phenylalanine -> keto-phenylpyruvate + L-glutamate in the cytoplasm. phenylalanine transaminase (EC 2.6.1.39, 2.6.1.57), encoded by Dekkera_bruxellensis@Seq_4663.
- keto-phenylpyruvate + L-glutamate -> 2-oxoglutarate + L-phenylalanine in the cytoplasm. phenylalanine transaminase (reversible) (EC 2.6.1.39, 2.6.1.57), encoded by Dekkera_bruxellensis@Seq_4663.
- 2-oxoglutarate + L-tryptophan -> indole-3-pyruvate + L-glutamate in the cytoplasm. tryptophan transaminase (EC 2.6.1.39, 2.6.1.57), encoded by Dekkera_bruxellensis@Seq_4663.
- 2-oxoadipic acid + L-glutamate -> 2-oxoglutarate + L-2-aminoadipate in the cytoplasm. 2-aminoadipate transaminase (EC 2.6.1.39, 2.6.1.57, 2.6.1.7), encoded by A0A3F2Y4N4_DEKBR or Dekkera_bruxellensis@Seq_4663 or A0A3F2YAC1_DEKBR.
- 2-oxoglutarate + L-2-aminoadipate -> 2-oxoadipic acid + L-glutamate in the cytoplasm. 2-aminoadipate transaminase (reversible) (EC 2.6.1.39, 2.6.1.57, 2.6.1.7), encoded by A0A3F2Y4N4_DEKBR or Dekkera_bruxellensis@Seq_4663 or A0A3F2YAC1_DEKBR.
- 3-(4-hydroxyphenyl)pyruvate + L-glutamate -> 2-oxoglutarate + L-tyrosine in the cytoplasm. tyrosine transaminase (EC 2.6.1.39, 2.6.1.57), encoded by Dekkera_bruxellensis@Seq_4663.
- 2-oxoglutarate + L-tyrosine -> 3-(4-hydroxyphenyl)pyruvate + L-glutamate in the cytoplasm. tyrosine transaminase (reversible) (EC 2.6.1.39, 2.6.1.57), encoded by Dekkera_bruxellensis@Seq_4663.
- L-glutamate + oxaloacetate -> pmet_r_0216_REV in the cytoplasm. aspartate transaminase (reversible) (arm), encoded by A0A3F2Y338_DEKBR or A0A3F2XY64_DEKBR.
- 4.1459e-07 prot_A0A3F2Y338 + pmet_r_0216_REV -> 2-oxoglutarate + L-aspartate in the cytoplasm. aspartate transaminase (reversible) (No1), encoded by A0A3F2Y338_DEKBR.
- 2-oxoglutarate + L-aspartate -> pmet_r_0216 in the cytoplasm. aspartate transaminase (arm), encoded by A0A3F2Y338_DEKBR or A0A3F2XY64_DEKBR.
- pmet_r_0216 + 5.2411e-07 prot_A0A3F2Y338 -> L-glutamate + oxaloacetate in the cytoplasm. aspartate transaminase (No1), encoded by A0A3F2Y338_DEKBR.
- (S)-3-methyl-2-oxopentanoate + L-glutamate + 2.584e-07 prot_A0A3F2Y400 -> 2-oxoglutarate + L-isoleucine in the cytoplasm. isoleucine transaminase (reversible) (No1), encoded by A0A3F2Y400_DEKBR.
- 2-oxoglutarate + L-isoleucine + 2.584e-07 prot_A0A3F2Y400 -> (S)-3-methyl-2-oxopentanoate + L-glutamate in the cytoplasm. isoleucine transaminase (No1), encoded by A0A3F2Y400_DEKBR.
- 3-methyl-2-oxobutanoate + L-glutamate + 2.584e-07 prot_A0A3F2Y400 -> 2-oxoglutarate + L-valine in the cytoplasm. valine transaminase (reversible) (No1), encoded by A0A3F2Y400_DEKBR.
- 2-oxoglutarate + erythro-4-hydroxy-L-glutamic acid + 8.6266e-07 prot_A0A3F2Y338 -> 4-hydroxy-2-oxoglutarate + L-glutamate in the cytoplasm. L-erythro-4-hydroxyglutamate:2-oxoglutarate aminotransferase (No1), encoded by A0A3F2Y338_DEKBR.
- 2-oxoglutarate + L-leucine + 3.0933e-07 prot_A0A3F2Y400 -> 4-methyl-2-oxopentanoate + L-glutamate in the cytoplasm. leucine transaminase (No1), encoded by A0A3F2Y400_DEKBR.
- 2-oxoglutarate + L-valine + 2.2474e-07 prot_A0A3F2Y400 -> 3-methyl-2-oxobutanoate + L-glutamate in the cytoplasm. valine transaminase (No1), encoded by A0A3F2Y400_DEKBR.
- pmet_r_0216 + 5.2411e-07 prot_A0A3F2XY64 -> L-glutamate + oxaloacetate in the cytoplasm. aspartate transaminase (No2), encoded by A0A3F2XY64_DEKBR.
- ATP + L-aspartate -> 4-phospho-L-aspartate + ADP in the cytoplasm. aspartate kinase (EC 2.7.2.4), encoded by A0A3F2YA09_DEKBR.
- 4-phospho-L-aspartate + H+ + NADPH -> L-aspartate 4-semialdehyde + NADP(+) + phosphate in the cytoplasm. aspartate-semialdehyde dehydrogenase (EC 1.2.1.11), encoded by A0A3F2Y4C8_DEKBR.
- H+ + L-aspartate 4-semialdehyde + NADH -> L-homoserine + NAD in the cytoplasm. homoserine dehydrogenase (NADH) (EC 1.1.1.3), encoded by A0A3F2Y7I8_DEKBR.
- acetyl-CoA + L-homoserine -> CoA + O-acetyl-L-homoserine in the cytoplasm. homoserine O-trans-acetylase (EC 2.3.1.31), encoded by A0A3F2Y2J0_DEKBR.
- methanethiol + O-acetyl-L-homoserine -> acetate + H+ + L-methionine in the cytoplasm. O-acetylhomoserine (thiol)-lyase (EC 2.5.1.47, 2.5.1.49), encoded by A0A3F2Y4X3_DEKBR.
- hydrogen sulfide + O-acetyl-L-homoserine -> acetate + H+ + L-homocysteine in the cytoplasm. O-acetylhomoserine (thiol)-lyase (EC 2.5.1.47, 2.5.1.49), encoded by A0A3F2Y4X3_DEKBR.
- H+ + L-aspartate 4-semialdehyde + NADPH -> L-homoserine + NADP(+) in the cytoplasm. homoserine dehydrogenase (NADP) (EC 1.1.1.3), encoded by A0A3F2Y7I8_DEKBR.
- 4.1459e-07 prot_A0A3F2XY64 + pmet_r_0216_REV -> 2-oxoglutarate + L-aspartate in the cytoplasm. aspartate transaminase (reversible) (No2), encoded by A0A3F2XY64_DEKBR.
- (2S)-2-isopropyl-3-oxosuccinate [mitochondrion] + H+ [mitochondrion] + 2.2474e-07 prot_A0A3F2Y400 [cytoplasm] -> 4-methyl-2-oxopentanoate [mitochondrion] + CO2 [mitochondrion]. 2-oxo-4-methyl-3-carboxypentanoate decarboxylation (No1), encoded by A0A3F2Y400_DEKBR.
- 4-methyl-2-oxopentanoate [mitochondrion] + L-glutamate [mitochondrion] + 2.584e-07 prot_A0A3F2Y400 [cytoplasm] -> 2-oxoglutarate [mitochondrion] + L-leucine [mitochondrion]. leucine transaminase (reversible) (No1), encoded by A0A3F2Y400_DEKBR.
- 2-oxoglutarate [mitochondrion] + L-isoleucine [mitochondrion] + 2.584e-07 prot_A0A3F2Y400 [cytoplasm] -> (S)-3-methyl-2-oxopentanoate [mitochondrion] + L-glutamate [mitochondrion]. isoleucine transaminase (No1), encoded by A0A3F2Y400_DEKBR.
- (S)-3-methyl-2-oxopentanoate [mitochondrion] + L-glutamate [mitochondrion] + 2.584e-07 prot_A0A3F2Y400 [cytoplasm] -> 2-oxoglutarate [mitochondrion] + L-isoleucine [mitochondrion]. isoleucine transaminase (reversible) (No1), encoded by A0A3F2Y400_DEKBR.
- 2-oxoglutarate [mitochondrion] + erythro-4-hydroxy-L-glutamic acid [mitochondrion] + 8.6266e-07 prot_A0A3F2XY64 [cytoplasm] -> 4-hydroxy-2-oxoglutarate [mitochondrion] + L-glutamate [mitochondrion]. L-erythro-4-hydroxyglutamate:2-oxoglutarate aminotransferase (No1), encoded by A0A3F2XY64_DEKBR.
- L-glutamate [mitochondrion] + oxaloacetate [mitochondrion] + 4.1459e-07 prot_A0A3F2XY64 [cytoplasm] -> 2-oxoglutarate [mitochondrion] + L-aspartate [mitochondrion]. aspartate transaminase (No1), encoded by A0A3F2XY64_DEKBR.
- 2-oxoglutarate [mitochondrion] + L-leucine [mitochondrion] + 3.0933e-07 prot_A0A3F2Y400 [cytoplasm] -> 4-methyl-2-oxopentanoate [mitochondrion] + L-glutamate [mitochondrion]. leucine transaminase (No1), encoded by A0A3F2Y400_DEKBR.
- 3-methyl-2-oxobutanoate [mitochondrion] + L-glutamate [mitochondrion] + 2.584e-07 prot_A0A3F2Y400 [cytoplasm] -> 2-oxoglutarate [mitochondrion] + L-valine [mitochondrion]. valine transaminase, mitochondiral (reversible) (No1), encoded by A0A3F2Y400_DEKBR.
- 2-oxoglutarate [mitochondrion] + L-valine [mitochondrion] + 2.2474e-07 prot_A0A3F2Y400 [cytoplasm] -> 3-methyl-2-oxobutanoate [mitochondrion] + L-glutamate [mitochondrion]. valine transaminase, mitochondiral (No1), encoded by A0A3F2Y400_DEKBR.
- nicotinamide ribose + phosphate + 2.4452e-06 prot_A0A3F2Y5B6 + 2.4452e-06 prot_A0A3F2XZW0 + 2.4452e-06 prot_A0A3F2YAB8 -> alpha-D-ribose 1-phosphate(2-) + H+ + nicotinamide in the cytoplasm. purine-nucleoside phosphorylase (No1), encoded by A0A3F2YAB8_DEKBR and A0A3F2Y5B6_DEKBR and A0A3F2XZW0_DEKBR.
- (S)-malate + NAD -> H+ + NADH + oxaloacetate in the peroxisome. malate dehydrogenase, peroxisomal (EC 1.1.1.37), encoded by A0A3F2XXK8_DEKBR.
- H+ + NADH + oxaloacetate -> (S)-malate + NAD in the peroxisome. malate dehydrogenase, peroxisomal (reversible) (EC 1.1.1.37), encoded by A0A3F2XXK8_DEKBR.
- L-glutamate [peroxisome] + oxaloacetate [peroxisome] + 4.1459e-07 prot_A0A3F2Y338 [cytoplasm] -> 2-oxoglutarate [peroxisome] + L-aspartate [peroxisome]. aspartate transaminase (reversible) (No1), encoded by A0A3F2Y338_DEKBR.
- 2-oxoglutarate [peroxisome] + L-aspartate [peroxisome] + 5.2411e-07 prot_A0A3F2Y338 [cytoplasm] -> L-glutamate [peroxisome] + oxaloacetate [peroxisome]. aspartate transaminase (No1), encoded by A0A3F2Y338_DEKBR.
- 3-(4-hydroxyphenyl)pyruvate [peroxisome] + L-glutamate [peroxisome] + 4.1459e-07 prot_A0A3F2Y338 [cytoplasm] -> 2-oxoglutarate [peroxisome] + L-tyrosine [peroxisome]. tyrosine transaminase (No1), encoded by A0A3F2Y338_DEKBR.
- 2-oxoglutarate [peroxisome] + erythro-4-hydroxy-L-glutamic acid [peroxisome] + 8.6266e-07 prot_A0A3F2Y338 [cytoplasm] -> 4-hydroxy-2-oxoglutarate [peroxisome] + L-glutamate [peroxisome]. L-erythro-4-hydroxyglutamate:2-oxoglutarate aminotransferase (No1), encoded by A0A3F2Y338_DEKBR.
- (S)-malate [mitochondrion] + NAD [mitochondrion] + 2.4345e-07 prot_A0A3F2Y972 [cytoplasm] -> H+ [mitochondrion] + NADH [mitochondrion] + oxaloacetate [mitochondrion]. malate dehydrogenase (No1), encoded by A0A3F2Y972_DEKBR.
- H+ [mitochondrion] + NADH [mitochondrion] + oxaloacetate [mitochondrion] + 2.2844e-09 prot_A0A3F2Y972 [cytoplasm] -> (S)-malate [mitochondrion] + NAD [mitochondrion]. malate dehydrogenase (reversible) (No1), encoded by A0A3F2Y972_DEKBR.